Pathway: beta-Lactam resistance - Wujia chipingensis
KEGG pathway wcp01501
Organism: Wujia chipingensis (Prokaryotes > Bacteria > Clostridia > Wujia)
Derived from the reference map by orthology, which does not show that the pathway is active here.
Class: Human Diseases > Drug resistance: antimicrobial

[Interactions and regulation (reference wiring, genes placed by orthology)]
  H9Q76_07965 [nagZ] indirectly inhibits H9Q76_10360 [blaI].
  beta-Lactam antibiotics inhibits H9Q76_04885 [mrcA], H9Q76_06750 [mrdA] and H9Q76_04020 [acrA].
  beta-Lactam antibiotics activates blaR1.
  blaR1 inhibits H9Q76_10360 [blaI].

[Genes]
  H9Q76_07965: beta-hexosaminidase [K01207; EC 3.2.1.52]
  blaR1 (H9Q76_10365): BlaR1 family beta-lactam sensor/signal transducer [K02172]
  H9Q76_10360: BlaI/MecI/CopY family transcriptional regulator [K02171]
  H9Q76_04020: hypothetical protein [K03585]
  H9Q76_04885: transglycosylase domain-containing protein [K05366; EC 2.4.99.28, 3.4.16.4]
  H9Q76_06750: hypothetical protein [K05515; EC 3.4.16.4]
